Valine, leucine and isoleucine degradation - Parapusillimonas sp. JC17
KEGG pathway pajc00280
Organism: Parapusillimonas sp. JC17 (Prokaryotes > Bacteria > Betaproteobacteria > Parapusillimonas)
The steps and any description are KEGG's general ones. This genome's genes are matched to them by orthology.
Only part of this genome's gene assignments is listed here.
Class: Metabolism > Amino acid metabolism

Reactions:
- Enzyme N6-(dihydrolipoyl)lysine => Enzyme N6-(lipoyl)lysine. Enzyme N6-(dihydrolipoyl)lysine + NAD+ <=> Enzyme N6-(lipoyl)lysine + NADH + H+ (R07618, EC 1.8.1.4). Catalysed by dihydrolipoyl dehydrogenase: lpdA (ACSBPU_10490), lpdA (ACSBPU_14340).
- (S)-3-Hydroxyisobutyrate <=> (S)-Methylmalonate semialdehyde. (S)-3-Hydroxyisobutyrate + NAD+ <=> (S)-Methylmalonate semialdehyde + NADH + H+ (R05066, EC 1.1.1.31). Catalysed by 3-hydroxyisobutyrate dehydrogenase: mmsB (ACSBPU_10675).
- 2-Methyl-3-oxopropanoate => Propanoyl-CoA. 2-Methyl-3-oxopropanoate + CoA + NAD+ <=> Propanoyl-CoA + CO2 + NADH + H+ (R00922, EC 1.2.1.27). Catalysed by malonate-semialdehyde dehydrogenase (acetylating) / methylmalonate-semialdehyde dehydrogenase: ACSBPU_14435.
